RNA processing > RNA modification > mRNA methylation > adenosine N6-methylation > E3 ubiquitin ligase (HAKAI)
Glycine max, MapMan bin assignment (PLAZA 5.0)

Identifier: 16.5.8.1.2
Parent bin: RNA processing > RNA modification > mRNA methylation > adenosine N6-methylation

Genes assigned to this bin (2):
- LOC100803063 (E3 ubiquitin-protein ligase HAKAI homolog)
- LOC100817582 (E3 ubiquitin-protein ligase HAKAI homolog)
